Thiamine metabolism in Prevotella dentasini JCM 15908
Subsystem of AGORA2 Prevotella dentasini JCM 15908, a genome-scale metabolic model of Prevotella dentasini JCM 15908, version 2.01. It holds 7 reactions and 8 genes.
Reactions are grouped by the subsystem they have in other AGORA2 strains.

- 5-amino-1-(5-phospho-D-ribosyl)imidazole + Water => 4-Amino-5-hydroxymethyl-2-methylpyrimidine + glycolaldehyde + 0.5 O2 + hydrogenphosphate in the cytoplasm. 4-amino-5-hydroxymethyl-2-methylpyrimidine synthetase, encoded by JCM15908_RS08850. MetaNetX MNXR80464.
- 4-Amino-5-hydroxymethyl-2-methylpyrimidine + ATP => 4-Amino-2-methyl-5-phosphomethylpyrimidine + ADP + proton in the cytoplasm. hydroxymethylpyrimidine kinase (ATP) (EC 2.7.1.49), encoded by JCM15908_RS08860 or JCM15908_RS04330. MetaNetX MNXR2985.
- 4-Amino-2-methyl-5-phosphomethylpyrimidine + ATP => 2-Methyl-4-amino-5-hydroxymethylpyrimidine diphosphate + ADP in the cytoplasm. phosphomethylpyrimidine kinase (EC 2.7.4.7), encoded by JCM15908_RS04330 or JCM15908_RS08860. MetaNetX MNXR69768.
- 2-Methyl-4-amino-5-hydroxymethylpyrimidine diphosphate + 4-Methyl-5-(2-phosphoethyl)-thiazole + proton => Diphosphate + Thiamin monophosphate in the cytoplasm. thiamine-phosphate diphosphorylase (EC 2.5.1.3), encoded by JCM15908_RS09460 or JCM15908_RS08855. MetaNetX MNXR55960.
- ATP + Thiamin monophosphate => ADP + Thiamine diphosphate in the cytoplasm. thiamine-phosphate kinase (EC 2.7.4.16), encoded by JCM15908_RS08585.
- ATP + L-cysteine + 1-deoxy-D-xylulose 5-phosphate + L-tyrosine => 4-Hydroxy-benzyl alcohol + 4-Methyl-5-(2-phosphoethyl)-thiazole + L-alanine + AMP + Carbon dioxide + Water + proton + Diphosphate in the cytoplasm. thiazole phosphate synthesis, encoded by unknown genes and JCM15908_RS07735 and unknown genes. MetaNetX MNXR69971.
- ATP + Thiamin => AMP + proton + Thiamine diphosphate in the cytoplasm. Thiamin Pyrophosphokinase (Ec 2.7.6.2), encoded by JCM15908_RS01625. KEGG R00619; MetaNetX MNXR104886.

Genes: JCM15908_RS08850, JCM15908_RS08860, JCM15908_RS04330, JCM15908_RS07735, JCM15908_RS01625, JCM15908_RS08585, JCM15908_RS09460, JCM15908_RS08855